Minicystis-rosea (paromita98/RECONSTRUCTION-OF-GENOME-SCALE-METABOLIC-MODEL): 3,8-divinyl-chlorophyllide a biosynthesis I (aerobic, light-dependent)
Organism: Minicystis rosea
4 reactions and 1 gene.

1. Uroporphyrinogen-III carboxy-lyase (rxn02288_c0), EC 4.1.1.37
   4 H+ + UroporphyrinogenIII => 4 CO2 + CoproporphyrinogenIII  (cytosol)
   Genes: NZ_CP016211_1_10454961_10455983
   KEGG R03197; MetaNetX MNXR105140

2. Coproporphyrinogen:oxygen oxidoreductase(decarboxylating) (rxn02303_c0), EC 1.3.3.3
   2 H+ + O2 + CoproporphyrinogenIII => 2 CO2 + 2 H2O + ProtoporphyrinogenIX  (cytosol)
   KEGG R03220; MetaNetX MNXR96880

3. coproporphyrinogen oxidase (rxn12220_c0), EC 1.3.3.3
   2 H+ + 2 O2 + CoproporphyrinogenIII => 2 CO2 + 2 H2O2 + ProtoporphyrinogenIX  (cytosol)

4. Uroporphyrinogen I carboxy-lyase (rxn03384_c0), EC 4.1.1.37
   4 H+ + UroporphyrinogenI => 4 CO2 + CoproporphyrinogenI  (cytosol)
   Genes: NZ_CP016211_1_10454961_10455983
   KEGG R04972; MetaNetX MNXR105141